Malonyl-CoA biosynthesis in Vibrio furnissii

Class: Lipid metabolism. Proteins placed by automatic annotation (unreviewed entries).

Sub-pathway: malonyl-CoA from acetyl-CoA
Step 1 of 1: biotin carboxylase (EC 6.3.4.14). Genes: AMR76_18280 (A0A0Q2M8L1)
  N(6)-biotinyl-L-lysyl-[protein] + hydrogencarbonate + ATP = N(6)-carboxybiotinyl-L-lysyl-[protein] + ADP + phosphate + H(+) [RHEA:13501]
Step 1 of 1: acetyl-CoA carboxytransferase (EC 2.1.3.15). Genes: accD (AMR76_20300, A0A0Q2MWF7), accA (AMR76_14685, A0A0Q2UXI1), accD (AMR76_04925, A0A0Q2Y2Y9)
  N(6)-carboxybiotinyl-L-lysyl-[protein] + acetyl-CoA = N(6)-biotinyl-L-lysyl-[protein] + malonyl-CoA [RHEA:54728]
